Terpenoid backbone biosynthesis - Arcobacter ellisii
KEGG pathway aell00900
Organism: Arcobacter ellisii (Prokaryotes > Bacteria > Campylobacterota > Arcobacter)
Genes are placed on KEGG's reference pathway by orthology. The organism may not use every step.
Class: Metabolism > Metabolism of terpenoids and polyketides

[C5 isoprenoid biosynthesis, non-mevalonate pathway (module M00096, partly present)]
Step 1: D-Glyceraldehyde 3-phosphate + Pyruvate <=> 1-Deoxy-D-xylulose 5-phosphate. Pyruvate + D-Glyceraldehyde 3-phosphate <=> 1-Deoxy-D-xylulose 5-phosphate + CO2 (R05636, EC 2.2.1.7). Catalysed by 1-deoxy-D-xylulose-5-phosphate synthase: dxs (AELL_2592).
Step 2: 1-Deoxy-D-xylulose 5-phosphate => 2-C-Methyl-D-erythritol 4-phosphate. 2-C-Methyl-D-erythritol 4-phosphate + NADP+ <=> 1-Deoxy-D-xylulose 5-phosphate + NADPH + H+ (R05688, EC 1.1.1.267). Catalysed by 1-deoxy-D-xylulose-5-phosphate reductoisomerase: dxr (AELL_0244).
Step 3: 2-C-Methyl-D-erythritol 4-phosphate => 4-(Cytidine 5'-diphospho)-2-C-methyl-D-erythritol. 2-C-Methyl-D-erythritol 4-phosphate + CTP <=> 4-(Cytidine 5'-diphospho)-2-C-methyl-D-erythritol + Diphosphate (R05633, EC 2.7.7.60). Catalysed by 2-C-methyl-D-erythritol 4-phosphate cytidylyltransferase / 2-C-methyl-D-erythritol 2,4-cyclodiphosphate synthase: ispDF (AELL_0170).
Step 4: 4-(Cytidine 5'-diphospho)-2-C-methyl-D-erythritol => 2-Phospho-4-(cytidine 5'-diphospho)-2-C-methyl-D-erythritol. 4-(Cytidine 5'-diphospho)-2-C-methyl-D-erythritol + ATP <=> 2-Phospho-4-(cytidine 5'-diphospho)-2-C-methyl-D-erythritol + ADP (R05634, EC 2.7.1.148). Catalysed by 4-diphosphocytidyl-2-C-methyl-D-erythritol kinase: ispE (AELL_2572).
Step 5: 2-Phospho-4-(cytidine 5'-diphospho)-2-C-methyl-D-erythritol => 2-C-Methyl-D-erythritol 2,4-cyclodiphosphate. 2-Phospho-4-(cytidine 5'-diphospho)-2-C-methyl-D-erythritol <=> 2-C-Methyl-D-erythritol 2,4-cyclodiphosphate + CMP (R05637, EC 4.6.1.12). Catalysed by 2-C-methyl-D-erythritol 4-phosphate cytidylyltransferase / 2-C-methyl-D-erythritol 2,4-cyclodiphosphate synthase: ispDF.
Step 6: 2-C-Methyl-D-erythritol 2,4-cyclodiphosphate => 1-Hydroxy-2-methyl-2-butenyl 4-diphosphate. 2-C-Methyl-D-erythritol 2,4-cyclodiphosphate + 2 Reduced ferredoxin <=> 1-Hydroxy-2-methyl-2-butenyl 4-diphosphate + H2O + 2 Oxidized ferredoxin (R08689, EC 1.17.7.1). Catalysed by (E)-4-hydroxy-3-methylbut-2-enyl-diphosphate synthase: ispG (AELL_0838). Alternatively: 1-Hydroxy-2-methyl-2-butenyl 4-diphosphate + H2O + Oxidized flavodoxin <=> 2-C-Methyl-D-erythritol 2,4-cyclodiphosphate + Reduced flavodoxin (R10859, EC 1.17.7.3). Catalysed by (E)-4-hydroxy-3-methylbut-2-enyl-diphosphate synthase: ispG.
Step 7: 1-Hydroxy-2-methyl-2-butenyl 4-diphosphate => Isopentenyl diphosphate. 1-Hydroxy-2-methyl-2-butenyl 4-diphosphate + 2 Reduced ferredoxin + 2 H+ <=> Isopentenyl diphosphate + 2 Oxidized ferredoxin + H2O (R05884, EC 1.17.7.4). Catalysed by 4-hydroxy-3-methylbut-2-en-1-yl diphosphate reductase: ispH (AELL_2542).
Step 8: Isopentenyl diphosphate <=> Dimethylallyl diphosphate. Reaction R01123. No gene is listed for this step.

[C10-C20 isoprenoid biosynthesis, bacteria (module M00364, partly present)]
Step 1: Dimethylallyl diphosphate + Isopentenyl diphosphate => Geranyl diphosphate. Dimethylallyl diphosphate + Isopentenyl diphosphate <=> Diphosphate + Geranyl diphosphate (R01658, EC 2.5.1.1). Catalysed by geranylgeranyl diphosphate synthase, type II: ispA (AELL_0572).
Step 2: Geranyl diphosphate + Isopentenyl diphosphate => trans,trans-Farnesyl diphosphate. Geranyl diphosphate + Isopentenyl diphosphate <=> Diphosphate + trans,trans-Farnesyl diphosphate (R02003, EC 2.5.1.10). Catalysed by geranylgeranyl diphosphate synthase, type II: ispA.
Step 3: trans,trans-Farnesyl diphosphate + Isopentenyl diphosphate => Geranylgeranyl diphosphate. trans,trans-Farnesyl diphosphate + Isopentenyl diphosphate <=> Diphosphate + Geranylgeranyl diphosphate (R02061, EC 2.5.1.29). Catalysed by geranylgeranyl diphosphate synthase, type II: ispA.

[Further reactions]
trans-Anhydromevalonate 5-phosphate => Isopentenyl phosphate. trans-Anhydromevalonate 5-phosphate <=> Isopentenyl phosphate + CO2 (R12895, EC 4.1.1.126). Catalysed by flavin prenyltransferase: ubiX (AELL_1112).
1-Hydroxy-2-methyl-2-butenyl 4-diphosphate => Dimethylallyl diphosphate. Dimethylallyl diphosphate + 2 Oxidized ferredoxin + H2O <=> 1-Hydroxy-2-methyl-2-butenyl 4-diphosphate + 2 Reduced ferredoxin + 2 H+ (R08210, EC 1.17.7.4). Catalysed by 4-hydroxy-3-methylbut-2-en-1-yl diphosphate reductase: ispH.
trans,trans-Farnesyl diphosphate => di-trans,poly-cis-Undecaprenyl diphosphate. trans,trans-Farnesyl diphosphate + 8 Isopentenyl diphosphate <=> di-trans,poly-cis-Undecaprenyl diphosphate + 8 Diphosphate (R06447, EC 2.5.1.31). Catalysed by undecaprenyl diphosphate synthase: ispU (AELL_2665).
trans,trans-Farnesyl diphosphate => all-trans-Octaprenyl diphosphate. trans,trans-Farnesyl diphosphate + 5 Isopentenyl diphosphate <=> all-trans-Octaprenyl diphosphate + 5 Diphosphate (R09248, EC 2.5.1.90). Catalysed by octaprenyl-diphosphate synthase: ispB (AELL_0524).
